Organism: Glycine max
Source: MapMan bin assignment (MapMan store resource 533)

Nicotianamine synthase (5):
- LOC100775553 (nicotianamine synthase)
- LOC100803630 (nicotianamine synthase)
- LOC100794250 (nicotianamine synthase-like protein)
- LOC100814069 (nicotianamine synthase-like protein)
- LOC100819726 (nicotianamine synthase)

MapMan bin: Nutrient uptake > transition metal homeostasis > uptake systems > chelation-based strategy > phytosiderophore biosynthesis
Identifier: 25.4.1.2.1
Parent bin: Nutrient uptake > transition metal homeostasis > uptake systems > chelation-based strategy
Child terms with annotated genes: Nutrient uptake > transition metal homeostasis > uptake systems > chelation-based strategy > phytosiderophore biosynthesis > nicotianamine synthase (5)
